Pentose phosphate pathway - Micromonospora sp. HM134
KEGG pathway mich00030
Organism: Micromonospora sp. HM134 (Prokaryotes > Bacteria > Actinomycetota > Micromonospora)
Genes are placed on KEGG's reference pathway by orthology. The organism may not use every step.
Class: Metabolism > Carbohydrate metabolism

The pentose phosphate pathway is a process of glucose turnover that produces NADPH as reducing equivalents and pentoses as essential parts of nucleotides. There are two different phases in the pathway. One is irreversible oxidative phase in which glucose-6P is converted to ribulose-5P by oxidative decarboxylation, and NADPH is generated. The other is reversible non-oxidative phase in which phosphorylated sugars are interconverted to generate xylulose-5P, ribulose-5P, and ribose-5P. Phosphoribosyl pyrophosphate (PRPP) formed from ribose-5P is an activated compound used in the biosynthesis of histidine and purine/pyrimidine nucleotides. This pathway map also shows the Entner-Doudoroff pathway where 6-P-gluconate is dehydrated and then cleaved into pyruvate and glyceraldehyde-3P.

## Pentose phosphate pathway (Pentose phosphate cycle) (module M00004, complete in this genome)
Step 1: beta-D-Glucose 6-phosphate => D-Glucono-1,5-lactone 6-phosphate. beta-D-Glucose 6-phosphate + NADP+ <=> D-Glucono-1,5-lactone 6-phosphate + NADPH + H+ (R02736, EC 1.1.1.363, 1.1.1.49). Catalysed by glucose-6-phosphate 1-dehydrogenase: FJK98_23045. Alternatively: beta-D-Glucose 6-phosphate + NAD+ <=> D-Glucono-1,5-lactone 6-phosphate + NADH + H+ (R10907, EC 1.1.1.363). Catalysed by glucose-6-phosphate 1-dehydrogenase: FJK98_23045.
Step 2: D-Glucono-1,5-lactone 6-phosphate => 6-Phospho-D-gluconate. D-Glucono-1,5-lactone 6-phosphate + H2O <=> 6-Phospho-D-gluconate (R02035, EC 3.1.1.31). Catalysed by 6-phosphogluconolactonase: pgl (FJK98_23055); 6-phosphogluconolactonase: FJK98_26665.
Step 3: 6-Phospho-D-gluconate => D-Ribulose 5-phosphate. 6-Phospho-D-gluconate + NADP+ <=> D-Ribulose 5-phosphate + CO2 + NADPH + H+ (R01528, EC 1.1.1.44). Catalysed by 6-phosphogluconate dehydrogenase: gndA (FJK98_25600), gnd (FJK98_00015). Alternatively: 6-Phospho-D-gluconate + NAD+ <=> D-Ribulose 5-phosphate + CO2 + NADH + H+ (R10221, EC 1.1.1.343). Catalysed by 6-phosphogluconate dehydrogenase: gndA, gnd.
Step 4: D-Ribulose 5-phosphate <=> D-Xylulose 5-phosphate (R01529, EC 5.1.3.1). Catalysed by ribulose-phosphate 3-epimerase: rpe (FJK98_11025).
Step 5: From the product of step 3: D-Ribulose 5-phosphate <=> D-Ribose 5-phosphate. D-Ribose 5-phosphate <=> D-Ribulose 5-phosphate (R01056, EC 5.3.1.6). Catalysed by ribose 5-phosphate isomerase B: FJK98_26125.
Step 6: D-Ribose 5-phosphate + D-Xylulose 5-phosphate <=> Sedoheptulose 7-phosphate + D-Glyceraldehyde 3-phosphate. Sedoheptulose 7-phosphate + D-Glyceraldehyde 3-phosphate <=> D-Ribose 5-phosphate + D-Xylulose 5-phosphate (R01641, EC 2.2.1.1). Catalysed by transketolase: FJK98_23030, FJK98_32265, FJK98_32270.
Step 7: Sedoheptulose 7-phosphate + D-Glyceraldehyde 3-phosphate <=> D-Erythrose 4-phosphate + D-Fructose 6-phosphate (R08575, EC 2.2.1.2). Catalysed by transaldolase: tal (FJK98_23035).
Step 8: D-Erythrose 4-phosphate + D-Xylulose 5-phosphate <=> D-Fructose 6-phosphate + D-Glyceraldehyde 3-phosphate. D-Fructose 6-phosphate + D-Glyceraldehyde 3-phosphate <=> D-Erythrose 4-phosphate + D-Xylulose 5-phosphate (R01067, EC 2.2.1.1). Catalysed by transketolase: FJK98_23030, FJK98_32265, FJK98_32270.
Step 9: D-Fructose 6-phosphate <=> alpha-D-Glucose 6-phosphate. alpha-D-Glucose 6-phosphate <=> D-Fructose 6-phosphate (R13199, EC 5.3.1.9). Catalysed by glucose-6-phosphate isomerase: FJK98_15855; glucose/mannose-6-phosphate isomerase: FJK98_05195.
Step 10: alpha-D-Glucose 6-phosphate <=> beta-D-Glucose 6-phosphate (R02739, EC 5.3.1.9). Catalysed by glucose-6-phosphate isomerase: FJK98_15855; glucose/mannose-6-phosphate isomerase: FJK98_05195.

## Formaldehyde assimilation, ribulose monophosphate pathway (module M00345, partly present)
Step 1: D-Ribulose 5-phosphate + Formaldehyde <=> D-arabino-Hex-3-ulose 6-phosphate. Reaction R05338. No gene is listed for this step.
Step 2: D-arabino-Hex-3-ulose 6-phosphate <=> D-Fructose 6-phosphate. Reaction R05339. No gene is listed for this step.
Step 3: D-Fructose 6-phosphate => D-Fructose 1,6-bisphosphate. ATP + D-Fructose 6-phosphate <=> ADP + D-Fructose 1,6-bisphosphate (R00756, EC 2.7.1.11). Catalysed by ATP-dependent phosphofructokinase / diphosphate-dependent phosphofructokinase: FJK98_24060.
Step 4: D-Fructose 1,6-bisphosphate <=> D-Glyceraldehyde 3-phosphate. D-Fructose 1,6-bisphosphate <=> Glycerone phosphate + D-Glyceraldehyde 3-phosphate (R01068, EC 4.1.2.13). Catalysed by fructose-bisphosphate aldolase, class II: fbaA (FJK98_00830).

## Further reactions
  2-Dehydro-3-deoxy-6-phospho-D-gluconate <=> D-Glyceraldehyde 3-phosphate + Pyruvate (R05605, EC 4.1.2.14). Catalysed by 2-dehydro-3-deoxyphosphogluconate aldolase / (4S)-4-hydroxy-2-oxoglutarate aldolase: FJK98_16085.
  D-Ribose 5-phosphate <=> 5-Phospho-alpha-D-ribose 1-diphosphate. ATP + D-Ribose 5-phosphate <=> AMP + 5-Phospho-alpha-D-ribose 1-diphosphate (R01049, EC 2.7.6.1). Catalysed by ribose-phosphate pyrophosphokinase: FJK98_27515, FJK98_04080.
  2-Dehydro-3-deoxy-D-gluconate => 2-Dehydro-3-deoxy-6-phospho-D-gluconate. ATP + 2-Dehydro-3-deoxy-D-gluconate <=> ADP + 2-Dehydro-3-deoxy-6-phospho-D-gluconate (R01541, EC 2.7.1.45). Catalysed by 2-dehydro-3-deoxygluconokinase: FJK98_16080.
  D-Xylulose 5-phosphate => D-Glyceraldehyde 3-phosphate. D-Xylulose 5-phosphate + Orthophosphate <=> Acetyl phosphate + D-Glyceraldehyde 3-phosphate + H2O (R01621, EC 4.1.2.9). Catalysed by xylulose-5-phosphate/fructose-6-phosphate phosphoketolase: FJK98_08880.
  D-Fructose 6-phosphate <=> D-Fructose 1,6-bisphosphate. Diphosphate + D-Fructose 6-phosphate <=> Orthophosphate + D-Fructose 1,6-bisphosphate (R00764, EC 2.7.1.90). Catalysed by ATP-dependent phosphofructokinase / diphosphate-dependent phosphofructokinase: FJK98_24060.
  D-Fructose 1,6-bisphosphate => D-Fructose 6-phosphate. D-Fructose 1,6-bisphosphate + H2O <=> D-Fructose 6-phosphate + Orthophosphate (R00762, EC 3.1.3.11). Catalysed by fructose-1,6-bisphosphatase II: glpX (FJK98_04630).
  alpha-D-Glucose 6-phosphate <=> beta-D-Fructose 6-phosphate (R02740, EC 5.3.1.9). Catalysed by glucose-6-phosphate isomerase: FJK98_15855; glucose/mannose-6-phosphate isomerase: FJK98_05195.
  D-Gluconic acid => 6-Phospho-D-gluconate. ATP + D-Gluconic acid <=> ADP + 6-Phospho-D-gluconate (R01737, EC 2.7.1.12). Catalysed by gluconokinase: FJK98_05595, FJK98_22460.
  D-Glucono-1,5-lactone => D-Gluconic acid. D-Glucono-1,5-lactone + H2O <=> D-Gluconic acid (R01519, EC 3.1.1.17). Catalysed by gluconolactonase: FJK98_31340.
  D-Ribose <=> D-Ribose 5-phosphate. ATP + D-Ribose <=> ADP + D-Ribose 5-phosphate (R01051, EC 2.7.1.15). Catalysed by ribokinase: FJK98_14400, FJK98_06625, FJK98_03320.
  alpha-D-Ribose 1-phosphate <=> D-Ribose 5-phosphate (R01057, EC 5.4.2.2). Catalysed by phosphoglucomutase: FJK98_09885.
  beta-D-Glucose <=> D-Glucono-1,5-lactone. beta-D-Glucose + NAD+ <=> D-Glucono-1,5-lactone + NADH + H+ (R01520, EC 1.1.1.47). Catalysed by glucose 1-dehydrogenase: FJK98_10310.
  beta-D-Glucose <=> D-Glucono-1,5-lactone. beta-D-Glucose + NADP+ <=> D-Glucono-1,5-lactone + NADPH + H+ (R01521, EC 1.1.1.47). Catalysed by glucose 1-dehydrogenase: FJK98_10310.
  2-Deoxy-D-ribose 5-phosphate <=> D-Glyceraldehyde 3-phosphate. 2-Deoxy-D-ribose 5-phosphate <=> D-Glyceraldehyde 3-phosphate + Acetaldehyde (R01066, EC 4.1.2.4). Catalysed by deoxyribose-phosphate aldolase: deoC (FJK98_04320).
  Deoxyribose <=> 2-Deoxy-D-ribose 5-phosphate. 2-Deoxy-D-ribose 5-phosphate + ADP <=> Deoxyribose + ATP (R02750, EC 2.7.1.15). Catalysed by ribokinase: FJK98_14400, FJK98_06625, FJK98_03320.

## Other genes on the map
  FJK98_29155: theronine dehydrogenase [K22969; EC 1.1.1.47]

## Compounds on the reference map, across all species
Pyruvate; D-Glucose; D-Fructose 6-phosphate; D-Ribose 5-phosphate; D-Glyceraldehyde 3-phosphate; 5-Phospho-alpha-D-ribose 1-diphosphate; D-Ribose; 3-Phospho-D-glycerate; D-Glucono-1,5-lactone; D-Ribulose 5-phosphate; 2-Dehydro-3-deoxy-D-gluconate; beta-D-Glucose; D-Xylulose 5-phosphate; D-Gluconic acid; D-Glycerate; D-Erythrose 4-phosphate; 6-Phospho-D-gluconate; D-Fructose 1,6-bisphosphate; D-Glyceraldehyde; alpha-D-Ribose 1-phosphate; 2-Phospho-D-glycerate; alpha-D-Glucose 6-phosphate; 2-Deoxy-D-ribose 1-phosphate; 2-Deoxy-D-ribose 5-phosphate; D-Ribose 1,5-bisphosphate; beta-D-Glucose 6-phosphate; D-Ribulose 1,5-bisphosphate; 6-Phospho-2-dehydro-D-gluconate; D-Glucono-1,5-lactone 6-phosphate; Deoxyribose; Sedoheptulose; 2-Amino-2-deoxy-D-gluconate; 2-Dehydro-3-deoxy-6-phospho-D-gluconate; Sedoheptulose 7-phosphate; D-arabino-Hex-3-ulose 6-phosphate; 2-Keto-D-gluconic acid; D-Glucosaminate-6-phosphate

## Modules complete in this genome
  Glucuronate degradation, glucuronate => pyruvate + glyceraldehyde-3P (M00061)
  Pentose phosphate pathway (Pentose phosphate cycle) (M00004)
  PRPP biosynthesis, ribose-5P => PRPP (M00005)
  Pentose phosphate pathway, oxidative phase, glucose-6P => ribulose-5P (M00006)
  Pentose phosphate pathway, non-oxidative phase, fructose-6P => ribose-5P (M00007)

## Related pathways
  Glycolysis / Gluconeogenesis; Pentose and glucuronate interconversions; Galactose metabolism; Purine metabolism; Pyrimidine metabolism; Histidine metabolism; Glyoxylate and dicarboxylate metabolism; Vitamin B6 metabolism
